1,6-anhydro-N-acetylmuramate degradation in Gilliamella bombicola

Class: Amino-sugar metabolism. Proteins placed by automatic annotation (unreviewed entries).

Member: anhydro-N-acetylmuramic acid kinase (EC 2.7.1.170). Genes: anmK (GA0061081_10814, A0A1C4CAS0)
  1,6-anhydro-N-acetyl-beta-muramate + ATP + H2O = N-acetyl-D-muramate 6-phosphate + ADP + H(+) [RHEA:24952]
Member: N-acetylmuramic acid 6-phosphate etherase (EC 4.2.1.126). Genes: murQ (GA0061081_10722, A0A1C4C4C6)
  N-acetyl-D-muramate 6-phosphate + H2O = N-acetyl-D-glucosamine 6-phosphate + (R)-lactate [RHEA:26410]
